# Vesicle trafficking > post-Golgi trafficking > vesicle tethering > Golgin-mediated tethering > golgin (GC6)

Organism: Tripterygium wilfordii
Source: MapMan bin assignment (PLAZA 5.0)

Genes assigned to this bin (1):
- TWI56G0323

Identifier: 22.3.4.10.7
Parent bin: Vesicle trafficking > post-Golgi trafficking > vesicle tethering > Golgin-mediated tethering
